Pathway: Aminoacyl-tRNA biosynthesis - Actinomyces marmotae
KEGG pathway amam00970
Organism: Actinomyces marmotae (Prokaryotes > Bacteria > Actinomycetota > Actinomyces)
Derived from the reference map by orthology, which does not show that the pathway is active here.
Class: Genetic Information Processing > Translation

[Reactions]
* L-Tyrosine => L-Tyrosyl-tRNA(Tyr). ATP + L-Tyrosine + tRNA(Tyr) <=> AMP + Diphosphate + L-Tyrosyl-tRNA(Tyr) (R02918, EC 6.1.1.1). Catalysed by tyrosyl-tRNA synthetase: HPC72_06160.
* L-Alanine => L-Alanyl-tRNA. ATP + L-Alanine + tRNA(Ala) <=> AMP + Diphosphate + L-Alanyl-tRNA (R03038, EC 6.1.1.7). Catalysed by alanyl-tRNA synthetase: alaS (HPC72_05475).
* L-Arginine => L-Arginyl-tRNA(Arg). ATP + L-Arginine + tRNA(Arg) <=> AMP + Diphosphate + L-Arginyl-tRNA(Arg) (R03646, EC 6.1.1.19). Catalysed by arginyl-tRNA synthetase: HPC72_07900.
* L-Asparaginyl-tRNA(Asn) => L-Aspartyl-tRNA(Asn). L-Asparaginyl-tRNA(Asn) + L-Glutamate + Orthophosphate + ADP <=> L-Aspartyl-tRNA(Asn) + L-Glutamine + ATP + H2O (R04212, EC 6.3.5.6). Catalysed by aspartyl-tRNA(Asn)/glutamyl-tRNA(Gln) amidotransferase subunit A: gatA (HPC72_07260); aspartyl-tRNA(Asn)/glutamyl-tRNA(Gln) amidotransferase subunit B: gatB (HPC72_07255); aspartyl-tRNA(Asn)/glutamyl-tRNA(Gln) amidotransferase subunit C: gatC (HPC72_07265).
* L-Cysteine => L-Cysteinyl-tRNA(Cys). ATP + L-Cysteine + tRNA(Cys) <=> AMP + Diphosphate + L-Cysteinyl-tRNA(Cys) (R03650, EC 6.1.1.16). Catalysed by cysteinyl-tRNA synthetase: HPC72_09285.
* Glutaminyl-tRNA => L-Glutamyl-tRNA(Gln). Glutaminyl-tRNA + L-Glutamate + Orthophosphate + ADP <=> L-Glutamyl-tRNA(Gln) + L-Glutamine + ATP + H2O (R03905, EC 6.3.5.7). Catalysed by aspartyl-tRNA(Asn)/glutamyl-tRNA(Gln) amidotransferase subunit A: gatA; aspartyl-tRNA(Asn)/glutamyl-tRNA(Gln) amidotransferase subunit B: gatB; aspartyl-tRNA(Asn)/glutamyl-tRNA(Gln) amidotransferase subunit C: gatC.
* Glycine => Glycyl-tRNA(Gly). ATP + Glycine + tRNA(Gly) <=> AMP + Diphosphate + Glycyl-tRNA(Gly) (R03654, EC 6.1.1.14). Catalysed by glycyl-tRNA synthetase: HPC72_04450.
* L-Histidine => L-Histidyl-tRNA(His). ATP + L-Histidine + tRNA(His) <=> AMP + Diphosphate + L-Histidyl-tRNA(His) (R03655, EC 6.1.1.21). Catalysed by histidyl-tRNA synthetase: HPC72_05545.
* L-Isoleucine => L-Isoleucyl-tRNA(Ile). ATP + L-Isoleucine + tRNA(Ile) <=> AMP + Diphosphate + L-Isoleucyl-tRNA(Ile) (R03656, EC 6.1.1.5). Catalysed by isoleucyl-tRNA synthetase: HPC72_07330.
* L-Leucine => L-Leucyl-tRNA. ATP + L-Leucine + tRNA(Leu) <=> AMP + Diphosphate + L-Leucyl-tRNA (R03657, EC 6.1.1.4). Catalysed by leucyl-tRNA synthetase: HPC72_06315.
* L-Lysine => L-Lysyl-tRNA. ATP + L-Lysine + tRNA(Lys) <=> AMP + Diphosphate + L-Lysyl-tRNA (R03658, EC 6.1.1.6). Catalysed by lysyl-tRNA synthetase, class II: HPC72_08335, lysX (HPC72_09405).
* L-Methionine => L-Methionyl-tRNA. ATP + L-Methionine + tRNA(Met) <=> AMP + Diphosphate + L-Methionyl-tRNA (R03659, EC 6.1.1.10). Catalysed by methionyl-tRNA synthetase: HPC72_09005.
* L-Methionyl-tRNA + 10-Formyltetrahydrofolate <=> Tetrahydrofolate + N-Formylmethionyl-tRNA (R03940, EC 2.1.2.9). Catalysed by methionyl-tRNA formyltransferase: HPC72_05345.
* L-Phenylalanine => L-Phenylalanyl-tRNA(Phe). ATP + L-Phenylalanine + tRNA(Phe) <=> AMP + Diphosphate + L-Phenylalanyl-tRNA(Phe) (R03660, EC 6.1.1.20). Catalysed by phenylalanyl-tRNA synthetase alpha chain: pheS (HPC72_06235); phenylalanyl-tRNA synthetase beta chain: HPC72_06230.
* L-Proline => L-Prolyl-tRNA(Pro). ATP + L-Proline + tRNA(Pro) <=> AMP + Diphosphate + L-Prolyl-tRNA(Pro) (R03661, EC 6.1.1.15). Catalysed by prolyl-tRNA synthetase: HPC72_03890.
* L-Serine => L-Seryl-tRNA(Ser). ATP + L-Serine + tRNA(Ser) <=> AMP + Diphosphate + L-Seryl-tRNA(Ser) (R03662, EC 6.1.1.11). Catalysed by seryl-tRNA synthetase: serS (HPC72_00285).
* L-Threonine => L-Threonyl-tRNA(Thr). ATP + L-Threonine + tRNA(Thr) <=> AMP + Diphosphate + L-Threonyl-tRNA(Thr) (R03663, EC 6.1.1.3). Catalysed by threonyl-tRNA synthetase: HPC72_05655.
* L-Tryptophan => L-Tryptophanyl-tRNA(Trp). ATP + L-Tryptophan + tRNA(Trp) <=> AMP + Diphosphate + L-Tryptophanyl-tRNA(Trp) (R03664, EC 6.1.1.2). Catalysed by tryptophanyl-tRNA synthetase: trpS (HPC72_03315).
* L-Valine => L-Valyl-tRNA(Val). ATP + L-Valine + tRNA(Val) <=> AMP + Diphosphate + L-Valyl-tRNA(Val) (R03665, EC 6.1.1.9). Catalysed by valyl-tRNA synthetase: valS (HPC72_07400).
* L-Aspartate => L-Aspartyl-tRNA(Asp). tRNA(Asp) + L-Aspartate + ATP <=> L-Aspartyl-tRNA(Asp) + Diphosphate + AMP (R05577, EC 6.1.1.12). Catalysed by aspartyl-tRNA synthetase: aspS (HPC72_05515).
* L-Glutamate => L-Glutamyl-tRNA(Glu). tRNA(Glu) + L-Glutamate + ATP <=> L-Glutamyl-tRNA(Glu) + Diphosphate + AMP (R05578, EC 6.1.1.17). Catalysed by glutamyl-tRNA synthetase: HPC72_06820.
* L-Serine => L-Seryl-tRNA(Sec). ATP + L-Serine + tRNA(Sec) <=> AMP + Diphosphate + L-Seryl-tRNA(Sec) (R08218, EC 6.1.1.11). Catalysed by seryl-tRNA synthetase: serS.

[Other genes on the map]
* HPC72_00050: tRNA-Ala [K14218]
* HPC72_09040: tRNA-Ala [K14218]
* HPC72_06365: tRNA-Ala [K14218]
* HPC72_06370: tRNA-Ala [K14218]
* HPC72_07905: tRNA-Arg [K14219]
* HPC72_00315: tRNA-Arg [K14219]
* HPC72_09090: tRNA-Arg [K14219]
* HPC72_07070: tRNA-Arg [K14219]
* HPC72_05950: tRNA-Asn [K14220]
* HPC72_01380: tRNA-Asp [K14221]
* HPC72_04985: tRNA-Cys [K14222]
* HPC72_06810: tRNA-Gln [K14223]
* HPC72_08850: tRNA-Gln [K14223]
* HPC72_01375: tRNA-Glu [K14224]
* HPC72_06795: tRNA-Glu [K14224]
* HPC72_06800: tRNA-Glu [K14224]
* HPC72_06805: tRNA-Glu [K14224]
* HPC72_04980: tRNA-Gly [K14225]
* HPC72_07580: tRNA-Gly [K14225]
* HPC72_01110: tRNA-Gly [K14225]
* HPC72_05675: tRNA-Gly [K14225]
* HPC72_07090: tRNA-His [K14226]
* HPC72_00040: tRNA-Ile [K14227]
* HPC72_05860: tRNA-Ile [K14227]
* HPC72_05855: tRNA-Leu [K14228]
* HPC72_06905: tRNA-Leu [K14228]
* HPC72_00130: tRNA-Leu [K14228]
* HPC72_04745: tRNA-Leu [K14228]
* HPC72_04875: tRNA-Leu [K14228]
* HPC72_06885: tRNA-Lys [K14229]
* HPC72_06890: tRNA-Lys [K14229]
* HPC72_01435: tRNA-Lys [K14229]
* HPC72_01755: tRNA-Met [K14230]
* HPC72_03430: tRNA-Met [K14230]
* HPC72_01385: tRNA-Phe [K14231]
* HPC72_07575: tRNA-Pro [K14232]
* HPC72_00715: tRNA-Pro [K14232]
* HPC72_05100: tRNA-Pro [K14232]
* HPC72_00480: tRNA-Ser [K14233]
* HPC72_00310: tRNA-Ser [K14233]
* HPC72_09490: tRNA-Ser [K14233]
* HPC72_00305: tRNA-Ser [K14233]
* HPC72_01750: tRNA-Thr [K14234]
* HPC72_00920: tRNA-Thr [K14234]
* HPC72_09250: tRNA-Thr [K14234]
* HPC72_08020: tRNA-Trp [K14235]
* HPC72_01745: tRNA-Tyr [K14236]
* HPC72_04990: tRNA-Val [K14237]
* HPC72_05670: tRNA-Val [K14237]
* HPC72_05875: tRNA-Val [K14237]
* HPC72_04975: tRNA-Val [K14237]
